MapMan bin: External stimuli response > carbon dioxide > sensing and signalling > signal transducer kinase (CBC)
Species: Vaccinium macrocarpon
Database: MapMan bin assignment (PLAZA 5.0)
Identifier: 26.2.1.4
Parent bin: External stimuli response > carbon dioxide > sensing and signalling

Genes assigned to this bin (1):
- vmacro19374
